A KEGG organism pathway
Organism: Eublepharis macularius (Leopard gecko) (Eukaryotes > Animals > Reptiles > Squamata)
The steps and any description are KEGG's general ones. This genome's genes are matched to them by orthology.

[Reactions]
  Morphine (BAN) => Morphine-3-glucuronide. Morphine + UDP-glucuronate <=> Morphine-3-glucuronide + UDP (R08262, EC 2.4.1.17). Catalysed by glucuronosyltransferase: 129341711, 129341758, 129341817, 129337622, 129326452.
  Morphine (BAN) => Morphine-6-glucuronide. Morphine + UDP-glucuronate <=> Morphine-6-glucuronide + UDP (R08263, EC 2.4.1.17). Catalysed by glucuronosyltransferase: 129341711, 129341758, 129341817, 129337622, 129326452.
  Codeine (USP) => Codeine-6-glucuronide. UDP-glucuronate + Codeine <=> UDP + Codeine-6-glucuronide (R08261, EC 2.4.1.17). Catalysed by glucuronosyltransferase: 129341711, 129341758, 129341817, 129337622, 129326452.
  Tamoxifen (INN) => Tamoxifen N-oxide. Tamoxifen + Oxygen + NADPH + H+ <=> Tamoxifen N-oxide + NADP+ + H2O (R08266, EC 1.14.13.8). Catalysed by dimethylaniline monooxygenase (N-oxide forming) / hypotaurine monooxygenase: 129330085, 129330144, 129330174, 129330179, 129330294, 129331090, FMO2 (129331091), 129331092, 129331093, 129331131, 129331383.
  Aldophosphamide => 4-Glutathionyl cyclophosphamide. Aldophosphamide + Glutathione <=> 4-Glutathionyl cyclophosphamide + H2O (R08280, EC 2.5.1.18). Catalysed by glutathione S-transferase: 129330135, 129330185, MGST1 (129335711), 129341531, 129341534, 129341576, 129330564, MGST2 (129336427), 129331095, 129331105, MGST3 (129331267), 129337541, 129337551, 129337563, 129337568, GSTO1 (129332903); glutathione S-transferase kappa 1: GSTK1 (129345741); glutathione S-transferase P: GSTP1 (129325124).
  Aldophosphamide => Alcophosphamide. Aldophosphamide + NADH + H+ <=> Alcophosphamide + NAD+ (R08281, EC 1.1.1.1). Catalysed by S-(hydroxymethyl)glutathione dehydrogenase / alcohol dehydrogenase: 129336713; alcohol dehydrogenase 1/7: 129336535, 129336560, 129336565, 129336591, 129336611, 129336716.
  Aldophosphamide => Carboxyphosphamide. Aldophosphamide + NAD+ + H2O <=> Carboxyphosphamide + NADH + H+ (R08282, EC 1.2.1.5). Catalysed by aldehyde dehydrogenase (NAD(P)+): 129323545, 129323546, 129324255, 129324380.
  Aldophosphamide => Carboxyphosphamide. Aldophosphamide + NADP+ + H2O <=> Carboxyphosphamide + NADPH + H+ (R08283, EC 1.2.1.5). Catalysed by aldehyde dehydrogenase (NAD(P)+): 129323545, 129323546, 129324255, 129324380.
  2-Phenyl-1,3-propanediol monocarbamate => 3-Carbamoyl-2-phenylpropionaldehyde. 2-Phenyl-1,3-propanediol monocarbamate + NAD+ <=> 3-Carbamoyl-2-phenylpropionaldehyde + NADH + H+ (R08306, EC 1.1.1.1). Catalysed by S-(hydroxymethyl)glutathione dehydrogenase / alcohol dehydrogenase: 129336713; alcohol dehydrogenase 1/7: 129336535, 129336560, 129336565, 129336591, 129336611, 129336716.
  3-Carbamoyl-2-phenylpropionaldehyde => 3-Carbamoyl-2-phenylpropionic acid. 3-Carbamoyl-2-phenylpropionaldehyde + NAD+ + H2O <=> 3-Carbamoyl-2-phenylpropionic acid + NADH + H+ (R08307, EC 1.2.1.5). Catalysed by aldehyde dehydrogenase (NAD(P)+): 129323545, 129323546, 129324255, 129324380.
  4-Hydroxy-5-phenyltetrahydro-1,3-oxazin-2-one => 5-Phenyl-1,3-oxazinane-2,4-dione. 4-Hydroxy-5-phenyltetrahydro-1,3-oxazin-2-one + NAD+ <=> 5-Phenyl-1,3-oxazinane-2,4-dione + NADH + H+ (R08310, EC 1.1.1.1). Catalysed by S-(hydroxymethyl)glutathione dehydrogenase / alcohol dehydrogenase: 129336713; alcohol dehydrogenase 1/7: 129336535, 129336560, 129336565, 129336591, 129336611, 129336716.
  Didemethylcitalopram => Citalopram aldehyde. Didemethylcitalopram + H2O + Oxygen <=> Citalopram aldehyde + Ammonia + Hydrogen peroxide (R08348, EC 1.4.3.4). Catalysed by monoamine oxidase: MAOA (129325685), 129325992.
  Citalopram aldehyde => Citalopram propionic acid. Citalopram aldehyde + H2O + Oxygen <=> Citalopram propionic acid + Hydrogen peroxide (R08349, EC 1.2.3.1). Catalysed by aldehyde oxidase: 129323628, 129329162, 129324156, 129324707, 129324994.
  Demethylcitalopram => Citalopram aldehyde. Demethylcitalopram + Oxygen + H2O <=> Citalopram aldehyde + Methylamine + Hydrogen peroxide (R08347, EC 1.4.3.4). Catalysed by monoamine oxidase: MAOA, 129325992.
  Citalopram (USP/INN) => Citalopram aldehyde. Citalopram + Oxygen + H2O <=> Citalopram aldehyde + Dimethylamine + Hydrogen peroxide (R08346, EC 1.4.3.4). Catalysed by monoamine oxidase: MAOA, 129325992.

[Compounds on the reference map, across all species]
Acrolein; Morphine; Hydroxytamoxifen; Codeine; Chloroacetaldehyde; Carbamazepine; Ifosfamide; Lidocaine; Tamoxifen; Methadone; Valproic acid; Oxcarbazepine; 10-Hydroxycarbazepine; Dihydroxycarbazepine; Carbamazepine-10,11-epoxide; Felbamate; Citalopram; 4-Hydroxycyclophosphamide; 4-Ketocyclophosphamide; Aldophosphamide; Carboxyphosphamide; Phosphoramide mustard; Cyclophosphamide; Levomethadyl acetate; 2,6-Dimethylaniline; 4-Glutathionyl cyclophosphamide; Normorphine; alpha-Hydroxytamoxifen; Tamoxifen N-oxide; N-Desmethyltamoxifen; Endoxifen; N,N-Didesmethyltamoxifen; alpha-Hydroxy-N-desmethyltamoxifen; Dechloroethylcyclophosphamide; Alcophosphamide; Nornitrogen mustard; 4-Hydroxyifosfamide; 4-Ketoifosfamide; 2-Dechloroethylifosfamide; Aldoifosfamide; Carboxyifosfamide; Alcoifosfamide; Isophosphoramide mustard; 3-Hydroxylidocaine; Monoethylglycinexylidide; Glycinexylidide; 4-Hydroxy-2,6-dimethylaniline; 2-Amino-3-methylbenzoate; 3-Hydroxymonoethylglycinexylidide; Norcodeine; Codeine-6-glucuronide; Morphine-6-glucuronide; 2-Hydroxyfelbamate; p-Hydroxyfelbamate; 2-Phenyl-1,3-propanediol monocarbamate; 3-Carbamoyl-2-phenylpropionaldehyde; 3-Carbamoyl-2-phenylpropionic acid; Atropaldehyde; 4-Hydroxy-5-phenyltetrahydro-1,3-oxazin-2-one; 5-Phenyl-1,3-oxazinane-2,4-dione; 2-Hydroxycarbamazepine; 3-Hydroxycarbamazepine; 2,3-Dihydroxycarbamazepine; 2-Hydroxyiminostilbene; 2H-Dibenz[b,f]azepin-2-one; Carbamazepine-o-quinone; Citalopram N-oxide; Demethylcitalopram; Didemethylcitalopram; Citalopram propionic acid; Citalopram aldehyde; Morphine-3-glucuronide; 2-n-Propyl-4-pentenoic acid; 4-Hydroxyvalproic acid; 5-Hydroxyvalproic acid; 3-Hydroxyvalproic acid; 3-Oxovalproic acid; 2-n-Propyl-2-pentenoic acid; 2-n-Propyl-3-pentenoic acid; 2-n-Propyl-4-oxopentanoic acid; 2-Propyl-2,4-pentadienoic acid; 2-Propylsuccinic acid; 2-Propylglutaric acid; 2-Ethylidene-1,5-dimethyl-3,3-diphenylpyrrolidine; 2-Ethyl-5-methyl-3,3-diphenyl-1-pyrroline; L-alpha-Acetyl-N-normethadol; L-alpha-Acetyl-N,N-dinormethadol

The pathway described above: Drug metabolism - cytochrome P450 - Eublepharis macularius (Leopard gecko)
KEGG pathway emc00982
Class: Metabolism > Xenobiotics biodegradation and metabolism
